Dimethylallyl diphosphate biosynthesis in Nocardia colli

Class: Isoprenoid biosynthesis. Proteins placed by automatic annotation (unreviewed entries).

Sub-pathway: dimethylallyl diphosphate from (2E)-4-hydroxy-3-methylbutenyl diphosphate
Step 1 of 1: 4-hydroxy-3-methylbut-2-enyl diphosphate reductase (EC 1.17.7.4). Genes: ispH (F3087_39655, A0A5N0E2I0), ispH (F3087_13510, A0A5N0EF99)
  isopentenyl diphosphate + 2 oxidized [2Fe-2S]-[ferredoxin] + H2O = (2E)-4-hydroxy-3-methylbut-2-enyl diphosphate + 2 reduced [2Fe-2S]-[ferredoxin] + 2 H(+) [RHEA:24488]
  dimethylallyl diphosphate + 2 oxidized [2Fe-2S]-[ferredoxin] + H2O = (2E)-4-hydroxy-3-methylbut-2-enyl diphosphate + 2 reduced [2Fe-2S]-[ferredoxin] + 2 H(+) [RHEA:24825]

Sub-pathway: dimethylallyl diphosphate from isopentenyl diphosphate
Step 1 of 1: isopentenyl-diphosphate Delta-isomerase (EC 5.3.3.2). Genes: idi (F3087_45235, A0A5N0DLD9)
  isopentenyl diphosphate = dimethylallyl diphosphate [RHEA:23284]
